Propanoate degradation in Helicobacter jaachi

Class: Organic acid metabolism. Proteins placed by automatic annotation (unreviewed entries).

Member: aconitate hydratase (EC 4.2.1.3); 2-methylisocitrate dehydratase (EC 4.2.1.99). Genes: acnB (LS71_007690, A0A4U8T7T2)
  citrate = D-threo-isocitrate [RHEA:10336]
  (2S,3R)-3-hydroxybutane-1,2,3-tricarboxylate = 2-methyl-cis-aconitate + H2O [RHEA:17941]
